Pyrimidine biosynthesis in Cohnella candidum 18JY8-7

Genome GCF_003713065.1 (Bacilli); 9 of 10 orthologous groups present.

- PyrB, Asparta (COG0540; Hte carbamoyltransferase, catalytic subunit): EAV92_RS21360 (WP_123042954.1, 310 aa)
- AllB, Dihydroorotase (COG0044; EC 3.5.2.3): EAV92_RS04100 (WP_123039885.1, 434 aa), EAV92_RS12770 (WP_123041449.1, 470 aa)
- PyrD, Dihydroorotate dehydrogenase (COG0167; EC 1.3.5.2): EAV92_RS11395 (WP_164472931.1, 370 aa)
- PyrE, Orotate phosphoribosyltransferase (COG0461; EC 2.4.2.10): EAV92_RS04120 (WP_123039889.1, 217 aa)
- PyrF, Orotidine-5'-phosphate decarboxylase (COG0284; EC 4.1.1.23): EAV92_RS04115 (WP_123039888.1, 246 aa)
- Adk, Adenylate kinase (COG0563; EC 2.7.4.3): EAV92_RS07745 (WP_123040528.1, 172 aa), EAV92_RS16540 (WP_123042111.1, 214 aa)
- PyrH, Uridylate kinase (COG0528; EC 2.7.4.22): EAV92_RS05170 (WP_123040073.1, 242 aa)
- Ndk, Nucleoside diphosphate kinase (COG0105; EC 2.7.4.6): EAV92_RS09155 (WP_123040799.1, 147 aa)
- PyrG, CTP synthase (UTP-ammonia lyase) (COG0504; EC 6.3.4.2): EAV92_RS20350 (WP_123042785.1, 534 aa), EAV92_RS24640 (WP_164472875.1, 430 aa)
Not found in this genome: PyrC (COG0418)
